Reactions with no subsystem in Pontibacter chinhatensis LP51
Subsystem of EMBL GEMs Pontibacter chinhatensis LP51, a genome-scale metabolic model of Pontibacter chinhatensis LP51. It holds 15 reactions and 11 genes.

reaction | equation | compartment | EC | gene rule | PMID
CYSS2 | O-Acetyl-L-serine + Thiosulfate -> Acetate + S-Sulfo-L-cysteine | cytosol | 2.5.1.47 | WP_092099134.1 | -
Cysteine transaminase irreversible | L-Glutamate + Mercaptopyruvate -> 2-Oxoglutarate + L-Cysteine | cytosol | 2.6.1.3 | - | -
Biomass reaction | 0.000215957 10-Formyltetrahydrofolate + 0.497466 L-Alanine + 0.000215957 S-Adenosyl-L-methionine + 0.286451 L-Arginine + 0.233442 L-Asparagine + 0.233442 L-Aspartate + 52.4155 ATP + 0.00504062 Calcium + 0.00504062 Chloride + 0.000557809 CoA + 9.68419e-05 Co2+ + 0.129292 CTP + 0.000686609 Cu2+ + 0.0886878 L-Cysteine + 0.0253397 DATP + 0.0261638 DCTP + 0.0261638 DGTP + 0.0253397 DTTP + 0.000215957 FAD + 0.00650293 Fe2+ + 0.00756142 Fe3+ + 0.254849 L-Glutamine + 0.254849 L-Glutamate + 0.59329 Glycine + 0.208303 GTP + 47.0666 H2O + 0.0917461 L-Histidine + 0.281354 L-Isoleucine + 0.189029 Potassium + 0.436303 L-Leucine + 0.332324 L-Lysine + 0.148832 L-Methionine + 0.00840103 Magnesium + 0.000215957 5,10-Methylenetetrahydrofolate + 0.000669178 Mn2+ + 9.68419e-05 Menaquinol 8 + 0.00177318 NAD+ + 0.000432883 NADP+ + 0.179414 L-Phenylalanine + 0.214074 L-Proline + 0.000215957 Pyridoxal 5'-phosphate + 0.000215957 Riboflavin + 0.208977 L-Serine + 0.004201 Sulfate + 0.000215957 5,6,7,8-Tetrahydrofolate + 0.000215957 Thiamine diphosphate + 0.245675 L-Threonine + 0.0550478 L-Tryptophan + 0.133541 L-Tyrosine + 0.0968419 Undecaprenyl-diphospho-N-acetylmuramoyl-(N-acetylglucosamine)-L-ala-D-glu-meso-2,6-diaminopimeloyl-D-ala-D-ala + 0.139553 UTP + 0.409798 L-Valine + 0.000330231 Zinc -> 52.2462 ADP + 52.2462 H+ + 52.242 Phosphate + 0.749462 Diphosphate | cytosol | - | - | -
3 hydroxyacyl CoA dehydratase  3 hydroxydodecanoyl CoA | (S)-3-Hydroxydodecanoyl-CoA <-> H2O + Trans Dodec 2 enoyl CoA | cytosol | - | - | -
NAD(P)H-flavin oxidoreductase | Reduced FMN + NADP+ -> FMN + H+ + NADPH | cytosol | 1.5.1.39 | WP_092099237.1 | -
Glutathione peroxidase | Oxidized glutathione + 2 H2O <-> 2 Reduced glutathione + Hydrogen peroxide | extracellular space | - | WP_092104402.1 | -
3 hydroxyacyl CoA dehydrogenase  acetoacetyl CoA | Acetoacetyl-CoA + H+ + NADH <-> NAD+ + S 3 Hydroxybutyryl CoA | cytosol | - | WP_092098722.1 or WP_092105397.1 | -
3 hydroxyacyl CoA dehydratase  3 hydroxybutanoyl CoA | S 3 Hydroxybutyryl CoA <-> Crotonoyl-CoA + H2O | cytosol | - | - | -
IMP cyclohydrolase | 5-Formamido-1-(5-phospho-D-ribosyl)imidazole-4-carboxamide -> H2O + IMP | cytosol | 3.5.4.10 | WP_092102752.1 | -
Nicotinate phosphoribosyltransferase | Nicotinate D-ribonucleotide + Diphosphate <-> H+ + Nicotinate + 5-Phospho-alpha-D-ribose 1-diphosphate | cytosol | - | WP_092103774.1 | -
Phosphoglycerate kinase | 3-Phospho-D-glyceroyl phosphate + ADP <-> 3-Phospho-D-glycerate + ATP | cytosol | - | WP_092099216.1 | -
Phosphoglycerate mutase | 3-Phospho-D-glycerate <-> D-Glycerate 2-phosphate | cytosol | 5.4.2.12 | WP_092100986.1 | -
Cystathionine g lyase | H2O + L Cystathionine -> 2-Oxobutanoate + L-Cysteine + Ammonium | cytosol | - | WP_092101838.1 | -
Cystathionine b lyase | H2O + L Cystathionine -> L-Homocysteine + Ammonium + Pyruvate | cytosol | - | WP_092105067.1 | -
Cystathionine b synthase | L-Homocysteine + L-Serine -> H2O + L Cystathionine | cytosol | - | - | -

Genes: WP_092099134.1, WP_092101838.1, WP_092105067.1, WP_092099237.1, WP_092104402.1, WP_092098722.1, WP_092105397.1, WP_092102752.1, WP_092103774.1, WP_092099216.1, WP_092100986.1